Organism: Secale cereale
Source: MapMan bin assignment (PLAZA 5.0)

Genes assigned to this bin (2):
- GWHGASIY040759
- GWHGASIY043743

MapMan bin: Protein biosynthesis > ribosome biogenesis > large ribosomal subunit (LSU) > LSU processome > 60S ribosomal subunit cytoplasmic maturation > maturation factor (REIL)
Identifier: 17.1.2.2.3.2
Parent bin: Protein biosynthesis > ribosome biogenesis > large ribosomal subunit (LSU) > LSU processome > 60S ribosomal subunit cytoplasmic maturation
